AMP biosynthesis via de novo pathway in Sphingopyxis indica

Class: Purine metabolism. Proteins placed by automatic annotation (unreviewed entries).

Sub-pathway: AMP from IMP
Step 1 of 2: adenylosuccinate synthase (EC 6.3.4.4). Genes: purA (SAMN06295955_10224, A0A239FD62)
  IMP + L-aspartate + GTP = N(6)-(1,2-dicarboxyethyl)-AMP + GDP + phosphate + 2 H(+) [RHEA:15753]
Step 2 of 2: adenylosuccinate lyase (EC 4.3.2.2). Genes: SAMN06295955_101691 (A0A239EBV1)
  (2S)-2-[5-amino-1-(5-phospho-beta-D-ribosyl)imidazole-4-carboxamido]succinate = 5-amino-1-(5-phospho-beta-D-ribosyl)imidazole-4-carboxamide + fumarate [RHEA:23920]
  N(6)-(1,2-dicarboxyethyl)-AMP = fumarate + AMP [RHEA:16853]
